Organism: Rubrimonas cliftonensis. Proteins placed by automatic annotation (unreviewed entries).

Sub-pathway: L-alanine and anthranilate from L-kynurenine
Step 1 of 1: kynureninase (EC 3.7.1.3). Genes: SAMN05444370_10393 (A0A1H3YIR2)
  3-hydroxy-L-kynurenine + H2O = 3-hydroxyanthranilate + L-alanine + H(+) [RHEA:25143]
  L-kynurenine + H2O = anthranilate + L-alanine + H(+) [RHEA:16813]

Pathway: L-kynurenine degradation (amino-acid degradation) in Rubrimonas cliftonensis.
